Fatty acids

Organism: Sus scrofa
Source: Reactome R-SSC-211935; GO: fatty acid metabolic process (GO:0006631)

Inferred computationally, by protein orthology, from the curated human pathway; names of forms and residue numbers follow that pathway's proteins.

PMID: 17164129, 16824612

Parent pathway: Cytochrome P450 - arranged by substrate type

Steps (the source gives no order):

Step 1: ADH7 dehydrogenates 10-OH-DECA
Reaction: NAD + 10-OH-DECA => H+ + 10-oxo-DECA + NADH
Compartment: cytosol
Enzyme or catalyst: ADH7:2Zn2+ dimer, omega-hydroxydecanoate dehydrogenase activity (EC 1.1.1.66)
Where:
  10-OH-DECA = 10-hydroxycaprate
  10-oxo-DECA = 10-oxocaprate
  ADH7:2Zn2+ dimer = complex of 2 ADH7, 4 Zn2+
PMID: 9600267

Step 2: CYP2J2 oxidises ARA
Reaction: O2 + NADPH + AA + H+ => cis-EET + H2O + NADP+
Compartment: endoplasmic reticulum lumen
Enzyme or catalyst: Cytochrome P450 (CYP2J2 based) [endoplasmic reticulum membrane], arachidonate epoxygenase activity
Where:
  AA = arachidonate
  cis-EET = any of 5,6-EET, 8,9-EET, 11,12-EET, 14,15-EET
  Cytochrome P450 (CYP2J2 based) = any of CYP2J2 (CYP2J34), CYP2A6 (CYP2A19), CYP2D6, CYP2F1, CYP2B6 (CYP2B6B)
PMID: 8913342, 8631948, 11451964

Step 3: CYP4F12 18-hydroxylates ARA
Reaction: O2 + NADPH + AA + H+ => 18OH-ARA + H2O + NADP+
Compartment: endoplasmic reticulum lumen
Enzyme or catalyst: Cytochrome P450 (CYP4F12 based) [endoplasmic reticulum membrane], monooxygenase activity
Where:
  18OH-ARA = 18-HETE(1-)
  Cytochrome P450 (CYP4F12 based) = any of Homologues of CYP4F11, Homologues of CYP4F2
  Homologues of CYP4F11 = any of CYP4F11 (LOC110259329), CYP4F11 (LOC110259328), CYP4F11 (CYP4F52)
  Homologues of CYP4F2 = any of CYP4F2 (LOC110259329), CYP4F3 (LOC110259328), CYP4F2 (CYP4F52)
PMID: 11162607

Step 4: CYP4B1 12-hydroxylates ARA
Reaction: O2 + NADPH + AA + H+ => 12-HETE + H2O + NADP+
Compartment: endoplasmic reticulum lumen
Enzyme or catalyst: Cytochrome P450 (CYP4B1 based) [endoplasmic reticulum membrane], monooxygenase activity
Where:
  Cytochrome P450 (CYP4B1 based) = any of CYP4B1, CYP4A11 (CYP4A24), Homologues of CYP4A22, Homologues of CYP4F2, CYP4F22, CYP4F3 (LOC110259328), Homologues of CYP4F11
  Homologues of CYP4A22 = any of A0A5G2QCB1, CYP4A22 (CYP4A21), CYP4A22 (CYP4A23), A0A8W4FH73, A0A8W4FHR4, CYP4A22 (LOC110255311), CYP4A22 (CYP4A90), CYP4A11 (CYP4A24)
PMID: 15006160

Step 5: CYP4A11 omega-hydroxylates DDCX
Reaction: O2 + NADPH + DDCX + H+ => H2O + 12OH-DDCX + NADP+
Compartment: endoplasmic reticulum lumen
Enzyme or catalyst: Cytochrome P450 (CYP4A11 based) [endoplasmic reticulum membrane], monooxygenase activity
Where:
  DDCX = dodecanoate
  12OH-DDCX = 12-hydroxylauric acid
  Cytochrome P450 (CYP4A11 based) = any of CYP4A11 (CYP4A24), Homologues of CYP4A22, CYP4B1, CYP4F3 (LOC110259328), Homologues of CYP4F2, Homologues of CYP4F11, CYP4F22
PMID: 8914854

Genes (19): A0A5G2QCB1, A0A8W4FH73, A0A8W4FHR4, ADH7, CYP2A19, CYP2B6B, CYP2D6, CYP2F1, CYP2J34, CYP4A21, CYP4A23, CYP4A24, CYP4A90, CYP4B1, CYP4F22, CYP4F52, LOC110255311, LOC110259328, LOC110259329